One subsystem of EMBL GEMs Salinispora arenicola CNS 205, a genome-scale metabolic model of Salinispora arenicola CNS 205: 29 reactions and 24 genes.
The model file names no subsystems; reactions are grouped by the subsystem or pathway that their identifiers have in BiGG, VMH, KEGG or MetaCyc, so a group may be only a fragment of its pathway.

- Acetaldehyde [extracellular space] ⇌ Acetaldehyde [cytosol]. Acetaldehyde reversible transport, spontaneous (no gene).
- L-Arginine [extracellular space] + H+ [extracellular space] → L-Arginine [cytosol] + H+ [cytosol]. L arganine reversible transport via proton symport, encoded by WP_012180519.1 or (WP_012180519.1 and WP_012182325.1).
- L-Arginine [extracellular space] ⇌ L-Arginine [cytosol]. ARGtiDF, encoded by WP_012181924.1.
- Butyrate (n-C4:0) [extracellular space] + H+ [extracellular space] ⇌ Butyrate (n-C4:0) [cytosol] + H+ [cytosol]. Butyrate transport via proton symport, reversible, no gene assigned.
- Benzoate [extracellular space] ⇌ Benzoate [cytosol]. Benzoate transport (diffusion), spontaneous (no gene).
- ATP [cytosol] + 2 Calcium [cytosol] + H2O [cytosol] → ADP [cytosol] + Phosphate [cytosol] + 2 Calcium [extracellular space] + H+ [extracellular space]. CAATPS, encoded by WP_012180270.1.
- CO2 [extracellular space] ⇌ CO2 [cytosol]. CO2 transporter via diffusion, spontaneous (no gene).
- D-Glyceraldehyde [extracellular space] ⇌ D-Glyceraldehyde [cytosol]. Glyceraldehyde facilitated diffusion, encoded by WP_012182602.1 or FB564_RS09040 [WP_012184592_1].
- Glycerol [cytosol] ⇌ Glycerol [extracellular space]. Glycerol transport via channel, encoded by WP_012182602.1 or FB564_RS09040 [WP_012184592_1].
- Guanine [extracellular space] + H+ [extracellular space] → Guanine [cytosol] + H+ [cytosol]. Guanine reversible transport via proton symport, encoded by WP_016814976.1.
- H2O [extracellular space] ⇌ H2O [cytosol]. H2O transport via diffusion, spontaneous (no gene).
- Hydrogen sulfide [extracellular space] ⇌ Hydrogen sulfide [cytosol]. H2St, spontaneous (no gene).
- H+ [extracellular space] + Hypoxanthine [extracellular space] → H+ [cytosol] + Hypoxanthine [cytosol]. Hypoxanthine reversible transport via proton symport, encoded by WP_016814976.1.
- H+ [extracellular space] + Potassium [extracellular space] → H+ [cytosol] + Potassium [cytosol]. Potassium reversible transport  via proton symport, encoded by WP_012180525.1 or FB564_RS04005 [WP_012180646_1] or FB564_RS00940 [WP_012181265_1] or (FB564_RS04005 [WP_012180646_1] and WP_012180647.1).
- H+ [extracellular space] + Lactose [extracellular space] ⇌ H+ [cytosol] + Lactose [cytosol]. Lactose transport via proton symport, no gene assigned.
- L-Lysine [extracellular space] ⇌ L-Lysine [cytosol]. LYStiDF, encoded by WP_012181924.1.
- Sodium [cytosol] + H+ [extracellular space] → H+ [cytosol] + Sodium [extracellular space]. Sodium proton antiporter  HNA is 11, encoded by FB564_RS22580 [WP_012182027_1] or WP_012182423.1 or mnhG [WP_012183546_1] or WP_012183548.1 or FB564_RS14725 [WP_012183550_1] or mbhE [WP_012183551_1] or FB564_RS14730 [WP_049772593_1].
- Ammonium [extracellular space] ⇌ Ammonium [cytosol]. Ammonia reversible transport, encoded by WP_012181404.1 (can also be spontaneous).
- NMN [extracellular space] → NMN [cytosol]. NMN permease, encoded by WP_012182058.1.
- Nitric oxide [extracellular space] ⇌ Nitric oxide [cytosol]. NO transport (diffusion), no gene assigned.
- O2 [extracellular space] ⇌ O2 [cytosol]. O2 transport  diffusion, spontaneous (no gene).
- H+ [extracellular space] + Phosphate [extracellular space] ⇌ H+ [cytosol] + Phosphate [cytosol]. Phosphate reversible transport via symport, encoded by WP_012180682.1.
- H+ [extracellular space] + (R)-Pantothenate [extracellular space] ⇌ H+ [cytosol] + (R)-Pantothenate [cytosol]. Pantothenate reversible transport via proton symport, encoded by WP_012184983.1.
- H+ [extracellular space] + L-Proline [extracellular space] ⇌ H+ [cytosol] + L-Proline [cytosol]. L proline reversible transport via proton symport, encoded by mctP [WP_012180953_1].
- Pyridoxine [extracellular space] ⇌ Pyridoxine [cytosol]. Pyridoxine transport via diffusion, no gene assigned.
- Spermidine [cytosol] + H+ [extracellular space] → H+ [cytosol] + Spermidine [extracellular space]. Spermidine transport out via proton antiport, encoded by WP_012183226.1.
- Urea [extracellular space] ⇌ Urea [cytosol]. Urea transport via facilitate diffusion, encoded by WP_012182602.1 or FB564_RS09040 [WP_012184592_1].
- Ornithine [extracellular space] ⇌ Ornithine [cytosol]. Ornithine transport via diffusion, encoded by WP_012181924.1.
- Ornithine [cytosol] + Putrescine [extracellular space] ⇌ Putrescine [cytosol] + Ornithine [extracellular space]. Putrescine/ornithine antiporter, no gene assigned.

Subsystem: Transport, extracellular